Arginine and proline metabolism - Pseudomyxococcus hansupus
KEGG pathway mym00330
Organism: Pseudomyxococcus hansupus (Prokaryotes > Bacteria > Myxococcota > Pseudomyxococcus)
Derived from the reference map by orthology, which does not show that the pathway is active here.
Class: Metabolism > Amino acid metabolism

Polyamine biosynthesis, arginine => agmatine => putrescine => spermidine (module M00133, complete in this genome)
(1) L-Arginine => Agmatine. L-Arginine <=> Agmatine + CO2 (R00566, EC 4.1.1.19). Catalysed by arginine decarboxylase: A176_004284.
(2) Agmatine => Putrescine. Agmatine + H2O <=> Putrescine + Urea (R01157, EC 3.5.3.11). Catalysed by agmatinase: A176_002467.
(3) New starting compound: S-Adenosyl-L-methionine => S-Adenosylmethioninamine. S-Adenosyl-L-methionine + H+ <=> S-Adenosylmethioninamine + CO2 (R00178, EC 4.1.1.50). Catalysed by S-adenosylmethionine decarboxylase: A176_005782.
(4) S-Adenosylmethioninamine + Putrescine => Spermidine. S-Adenosylmethioninamine + Putrescine <=> 5'-Methylthioadenosine + Spermidine (R01920, EC 2.5.1.16). Catalysed by spermidine synthase: A176_001470, A176_005778, A176_000656, A176_001755.

Proline degradation, proline => glutamate (module M00970, complete in this genome)
(1) L-Proline => (S)-1-Pyrroline-5-carboxylate. L-Proline + Quinone <=> (S)-1-Pyrroline-5-carboxylate + Hydroquinone (R01253, EC 1.5.5.2). Catalysed by proline dehydrogenase: A176_007119.
(2) (S)-1-Pyrroline-5-carboxylate <=> L-Glutamate 5-semialdehyde. L-Glutamate 5-semialdehyde <=> (S)-1-Pyrroline-5-carboxylate + H2O (R03314). Non-enzymatic.
(3) L-Glutamate 5-semialdehyde => L-Glutamate. L-Glutamate 5-semialdehyde + NADP+ + H2O <=> L-Glutamate + NADPH + H+ (R13148, EC 1.2.1.88). Catalysed by 1-pyrroline-5-carboxylate dehydrogenase: A176_001006.

GABA biosynthesis, eukaryotes, putrescine => GABA (module M00135, partly present)
(1) Putrescine => N-Acetylputrescine. Reaction R01156. No gene is listed for this step.
(2) N-Acetylputrescine => N4-Acetylaminobutanal. N-Acetylputrescine + H2O + Oxygen <=> N4-Acetylaminobutanal + Ammonia + Hydrogen peroxide (R04025, EC 1.4.3.4). Catalysed by monoamine oxidase: A176_001960.
(3) N4-Acetylaminobutanal => 4-Acetamidobutanoate. N4-Acetylaminobutanal + NAD+ + H2O <=> 4-Acetamidobutanoate + NADH + H+ (R05050, EC 1.2.1.3). Catalysed by aldehyde dehydrogenase (NAD+): A176_006381, A176_006382.
(4) 4-Acetamidobutanoate => 4-Aminobutanoate. Reaction R01987. No gene is listed for this step.

Further reactions
* L-Arginine => N2-Succinyl-L-arginine. Succinyl-CoA + L-Arginine <=> CoA + N2-Succinyl-L-arginine (R00832, EC 2.3.1.109). Catalysed by arginine N-succinyltransferase: A176_000435.
* N2-Succinyl-L-arginine => N2-Succinyl-L-ornithine. N2-Succinyl-L-arginine + 2 H2O <=> N2-Succinyl-L-ornithine + CO2 + 2 Ammonia (R04189, EC 3.5.3.23). Catalysed by succinylarginine dihydrolase: A176_005912.
* L-Ornithine <=> L-Glutamate 5-semialdehyde. L-Ornithine + 2-Oxoglutarate <=> L-Glutamate 5-semialdehyde + L-Glutamate (R00667, EC 2.6.1.13). Catalysed by ornithine--oxo-acid transaminase: A176_007147.
* L-Arginine => L-Ornithine. L-Arginine + 2 H2O <=> L-Ornithine + CO2 + 2 Ammonia (R13308, EC 3.5.3.27). Catalysed by arginine dihydrolase: A176_007654.
* L-Arginine => L-Arginine phosphate. ATP + L-Arginine <=> ADP + L-Arginine phosphate (R00554, EC 2.7.3.3). Catalysed by arginine kinase: A176_004799.
* 4-Guanidinobutanamide => 4-Guanidinobutanoate. 4-Guanidinobutanamide + H2O <=> 4-Guanidinobutanoate + Ammonia (R03180, EC 3.5.1.4). Catalysed by amidase: A176_003722, A176_003347, A176_004174.
* 4-Aminobutyraldehyde => 4-Aminobutanoate. 4-Aminobutyraldehyde + NADP+ + H2O <=> 4-Aminobutanoate + NADPH + H+ (R01986, EC 1.2.1.3). Catalysed by aldehyde dehydrogenase (NAD+): A176_006381, A176_006382.
* 4-Aminobutyraldehyde => 4-Aminobutanoate. 4-Aminobutyraldehyde + NAD+ + H2O <=> 4-Aminobutanoate + NADH + H+ (R02549, EC 1.2.1.3). Catalysed by aldehyde dehydrogenase (NAD+): A176_006381, A176_006382.
* L-Glutamate 5-semialdehyde => L-Glutamate. L-Glutamate 5-semialdehyde + NAD+ + H2O <=> L-Glutamate + NADH + H+ (R00245, EC 1.2.1.88). Catalysed by 1-pyrroline-5-carboxylate dehydrogenase: A176_001006.
* (S)-1-Pyrroline-5-carboxylate => L-Glutamate. (S)-1-Pyrroline-5-carboxylate + NAD+ + 2 H2O <=> L-Glutamate + NADH + H+ (R00707, EC 1.2.1.88). Catalysed by 1-pyrroline-5-carboxylate dehydrogenase: A176_001006.
* L-4-Hydroxyglutamate semialdehyde => L-erythro-4-Hydroxyglutamate. L-erythro-4-Hydroxyglutamate + NADH + H+ <=> L-4-Hydroxyglutamate semialdehyde + NAD+ + H2O (R05051, EC 1.2.1.88). Catalysed by 1-pyrroline-5-carboxylate dehydrogenase: A176_001006.
* L-erythro-4-Hydroxyglutamate => (4R)-4-Hydroxy-2-oxoglutarate. L-erythro-4-Hydroxyglutamate + 2-Oxoglutarate <=> (4R)-4-Hydroxy-2-oxoglutarate + L-Glutamate (R05052, EC 2.6.1.1). Catalysed by aspartate aminotransferase: A176_003560, A176_006496.
* L-1-Pyrroline-3-hydroxy-5-carboxylate => L-erythro-4-Hydroxyglutamate. L-1-Pyrroline-3-hydroxy-5-carboxylate + NAD+ + 2 H2O <=> L-erythro-4-Hydroxyglutamate + NADH + H+ (R04444, EC 1.2.1.88). Catalysed by 1-pyrroline-5-carboxylate dehydrogenase: A176_001006.
* L-1-Pyrroline-3-hydroxy-5-carboxylate => L-erythro-4-Hydroxyglutamate. L-1-Pyrroline-3-hydroxy-5-carboxylate + NADP+ + 2 H2O <=> L-erythro-4-Hydroxyglutamate + NADPH + H+ (R04445, EC 1.2.1.88). Catalysed by 1-pyrroline-5-carboxylate dehydrogenase: A176_001006.
* Peptide => L-Proline. Peptide + H2O <=> L-Proline + Peptide (R00135, EC 3.4.11.5). Catalysed by proline iminopeptidase: A176_000888.

Compounds on the reference map, across all species
Peptide; S-Adenosyl-L-methionine; Pyruvate; L-Glutamate; Glyoxylate; L-Arginine; L-Ornithine; Urea; Putrescine; L-Proline; Agmatine; Sarcosine; p-Coumaroyl-CoA; Creatine; Spermidine; 4-Aminobutanoate; Feruloyl-CoA; 5-Aminopentanoate; N-Carbamoylputrescine; L-Aspartate 4-semialdehyde; Nitric oxide; 4-Aminobutyraldehyde; Guanidinoacetate; Spermine; D-Proline; Creatinine; Homocarnosine; 1,3-Diaminopropane; 4-Guanidinobutanoate; N-Carbamoylsarcosine; 5-Amino-2-oxopentanoic acid; S-Adenosylmethioninamine; Hydroxyproline; L-Glutamate 5-semialdehyde; N-Acetyl-L-glutamate 5-semialdehyde; Nopaline; Phosphocreatine; N-Methylhydantoin; 4-Guanidinobutanal; N-Acetylputrescine; 4-Acetamidobutanoate; 4-Guanidinobutanamide; Phosphoguanidinoacetate; L-Glutamyl 5-phosphate; N2-Succinyl-L-arginine; Norspermidine; N2-Succinyl-L-ornithine; 1-Pyrroline-2-carboxylate; 5-Guanidino-2-oxopentanoate; (S)-1-Pyrroline-5-carboxylate; Octopine; L-1-Pyrroline-3-hydroxy-5-carboxylate; trans-3-Hydroxy-L-proline; N-Succinyl-L-glutamate; N-Succinyl-L-glutamate 5-semialdehyde; N(omega)-Hydroxyarginine; N4-Acetylaminobutanal; L-4-Hydroxyglutamate semialdehyde; L-Arginine phosphate; (4R)-4-Hydroxy-2-oxoglutarate; L-erythro-4-Hydroxyglutamate; Feruloylputrescine; gamma-L-Glutamylputrescine; gamma-Glutamyl-gamma-aminobutyraldehyde; 4-(L-gamma-Glutamylamino)butanoate; Carboxyspermidine; Carboxynorspermidine; p-Coumaroylputrescine; cis-3-Hydroxy-L-proline; N1-(3-Aminopropyl)agmatine; N1-[(S)-3-amino-3-carboxypropyl]agmatine

Modules complete in this genome
* Polyamine biosynthesis, arginine => agmatine => putrescine => spermidine (M00133)
* Proline degradation, proline => glutamate (M00970)

Related pathways
* Citrate cycle (TCA cycle); Arginine biosynthesis; Alanine, aspartate and glutamate metabolism; Glycine, serine and threonine metabolism; Cysteine and methionine metabolism; Lysine degradation; beta-Alanine metabolism; D-Amino acid metabolism; Glutathione metabolism; Glyoxylate and dicarboxylate metabolism; Butanoate metabolism; Pantothenate and CoA biosynthesis
